EMBL GEMs Aestuariivita boseongensis BS B2: Fatty acid synthesis
Organism: Aestuariivita boseongensis BS B2
4 reactions and 2 genes.
The model file names no subsystems; reactions are grouped by the subsystem or pathway that their identifiers have in BiGG, VMH, KEGG or MetaCyc, so a group may be only a fragment of its pathway.

1. Fatty acid biosynthesis (n-C20:0)
   3 H+ + Malonyl-[acyl-carrier protein] + 2 NADPH + Octadecanoyl-ACP (n-C18:0ACP) -> Acyl carrier protein + CO2 + H2O + 2 NADP+ + Eicosanoyl-ACP (n-C20:0)  (cytosol)

2. B-ketoacyl synthetase (octadecanoate), EC 2.3.1.41
   Acetyl-CoA + 23 H+ + 8 Malonyl-CoA + 16 NADPH -> 8 CO2 + 9 CoA + 7 H2O + 16 NADP+ + Octadecanoate (n-C18:0)  (cytosol)
   Genes: WP_050930047.1 and WP_050931709.1

3. B-ketoacyl synthetase (n-C18:1)
   Acetyl-CoA + 22 H+ + 8 Malonyl-CoA + 15 NADPH -> 8 CO2 + 9 CoA + 7 H2O + 15 NADP+ + Octadecenoate (n-C18:1)  (cytosol)
   Genes: WP_050930047.1 and WP_050931709.1

4. B-ketoacyl synthetase (n-C16:1)
   Acetyl-CoA + 19 H+ + 7 Malonyl-CoA + 13 NADPH -> 7 CO2 + 8 CoA + 6 H2O + Hexadecenoate (n-C16:1) + 13 NADP+  (cytosol)
   Genes: WP_050930047.1 and WP_050931709.1